DNA replication in Paenibacillus sambharensis

Class: Genetic information processing. Proteins placed by automatic annotation (unreviewed entries).

Member: ribonucleoside-diphosphate reductase (EC 1.17.4.1). Genes: nrdF (DNH61_16890, A0A2W1L7H5), DNH61_16895 (A0A2W1LT67)
  a 2'-deoxyribonucleoside 5'-diphosphate + [thioredoxin]-disulfide + H2O = a ribonucleoside 5'-diphosphate + [thioredoxin]-dithiol [RHEA:23252]
